Lentilactobacillus kefiri LkH

Carbohydrate-active enzymes of this genome, by CAZy family (locus or protein name [GenBank protein]).
Taxonomy ID: 33962
Lineage: cellular organisms; Bacteria; Bacillati; Bacillota; Bacilli; Lactobacillales; Lactobacillaceae; Lentilactobacillus
Glycoside Hydrolases (GH) in 29 proteins; GlycosylTransferases (GT) in 13 proteins; Carbohydrate Esterases (CE) in 2 proteins; Carbohydrate-Binding Modules (CBM) in 3 proteins

GH2
  PDI67_000439 [XHE03688.1]
  PDI67_001559 (UidA) [XHE02611.1]
GH3
  PDI67_001136 [XHE04335.1]
GH13
  PDI67_001576 [XHE02628.1]
GH25
  PDI67_001603 [XHE02653.1]
  PDI67_002313 [XHE03321.1]
  PDI67_001194 [XHE02264.1]
  PDI67_001323 [XHE02388.1]
  PDI67_000131 [XHE03440.1]
GH36
  PDI67_001170 [XHE02241.1]
  PDI67_001233 [XHE02301.1]
GH39
  PDI67_001164 (fragment) [XHE02235.1]
GH43
  PDI67_001543 [XHE02597.1]
GH51
  PDI67_001545 [XHE04396.1]
GH65
  PDI67_000819 [XHE04034.1]
  PDI67_002132 [XHE03155.1]
  PDI67_000587 [XHE03828.1]
GH73
  PDI67_002173 [XHE03191.1]
  PDI67_002172 [XHE04411.1]
  PDI67_000548 [XHE03792.1]
  PDI67_000168 [XHE04361.1]
GH78
  PDI67_001041 (fragment) [XHE04248.1]
  PDI67_001046 [XHE04252.1]
GH115
  PDI67_001334 [XHE02399.1]
GH127
  PDI67_001298 [XHE02364.1]
  PDI67_001174 [XHE02245.1]
GH146
  PDI67_001176 [XHE02247.1]
  PDI67_001463 [XHE02520.1]
GT2
  PDI67_000815 [XHE04030.1]
  PDI67_000811 [XHE04026.1]
  PDI67_000364 [XHE03639.1]
  PDI67_000611 [XHE03849.1]
  PDI67_000121 [XHE03432.1]
GT4
  PDI67_000104 [XHE03415.1]
  PDI67_000103 [XHE03414.1]
GT26
  PDI67_002300 [XHE04416.1]
GT28
  PDI67_000341 (MurG) [XHE03619.1]
GT51
  PDI67_001952 [XHE02982.1]
  PDI67_002104 [XHE03129.1]
GT119
  PDI67_001747 [XHE02789.1]
  PDI67_000290 [XHE03571.1]
CE4
  PDI67_001221 [XHE02289.1]
CE9
  PDI67_002304 (NagA) [XHE03314.1]
CBM50
  PDI67_001918 [XHE02948.1]
CBM50+GHnc
  PDI67_000542 [XHE03786.1]
CBM96
  PDI67_000437 [XHE03686.1]